Chk1/Chk2(Cds1) mediated inactivation of Cyclin B:Cdk1 complex

Organism: Danio rerio
Source: Reactome R-DRE-75035

Inferred computationally, by protein orthology, from the curated human pathway; names of forms and residue numbers follow that pathway's proteins.

Parent pathway: G2/M DNA damage checkpoint

Steps, following the curated links (steps without a link are placed after those that make their inputs):

Reaction 1: p-S216-CDC25C translocates to the cytosol
phospho-cdc25b(1-473) {O-phospho-L-serine at 216} [nucleoplasm] → phospho-cdc25b(1-473) {O-phospho-L-serine at 216} [cytosol]
PMID: 10330186
Follows, from another pathway: p-T774-PKN1 phosphorylates CDC25C (in RHO GTPases activate PKNs)
Followed by: step 2

Reaction 2: Association of p-S216-CDC25C with 14-3-3 proteins
phospho-cdc25b(1-473) {O-phospho-L-serine at 216} + 14-3-3 dimer → p-S216-CDC25C:14-3-3 protein complex
Compartment: cytosol
Where:
  14-3-3 dimer = any of YWHAH dimer, YWHAG dimer, SFN dimer, YWHAQ dimer, YWHAB dimer, YWHAE dimer
  YWHAH dimer = complex of 2 YWHAH
  YWHAG dimer = complex of 2 Homologues of YWHAG
  Homologues of YWHAG = any of ywhag2, ywhag1
  SFN dimer = complex of 2 Homologues of SFN
  Homologues of SFN = any of ywhaqa, ywhaqb(1-248)
  YWHAQ dimer = complex of 2 ywhaqb(1-245)
  YWHAB dimer = complex of 2 Homologues of YWHAB
  Homologues of YWHAB = any of ywhaba, ywhabb
  YWHAE dimer = complex of 2 ywhae1
  p-S216-CDC25C:14-3-3 protein complex = complex of phospho-cdc25b(1-473) {O-phospho-L-serine at 216}, 14-3-3 dimer
PMID: 11313932, 9278512, 9889122, 10330186
Follows, from another pathway: p-T774-PKN1 phosphorylates CDC25C (in RHO GTPases activate PKNs)

Reaction 3: Wee1-mediated phosphorylation of Cyclin B1:phospho-Cdc2 complexes
CCNB1:p-T14,T161-CDK1 + ATP → CCNB1:p-T14,Y15,T161-CDK1 + ADP
Compartment: nucleoplasm
Catalysed by: WEE1, protein tyrosine kinase activity (EC 2.7.10.2)
Negative regulators: p-S-CCNA:p-T161-CDK1
Where:
  CCNB1:p-T14,T161-CDK1 = complex of p-T14,T161-CDK1 (cdk1), CCNB1
  p-T14,T161-CDK1 (cdk1): with O-phospho-L-threonine at 14, O-phospho-L-threonine at 161
  CCNB1:p-T14,Y15,T161-CDK1 = complex of p-T14,Y15,T161-CDK1 (cdk1), CCNB1
  p-T14,Y15,T161-CDK1 (cdk1): with O-phospho-L-threonine at 161, O-phospho-L-threonine at 14, O4'-phospho-L-tyrosine at 15
  p-S-CCNA:p-T161-CDK1 = any of p-S154-CCNA2:p-T161-CDK1, p-S183-CCNA1:p-T161-CDK1
  p-S154-CCNA2:p-T161-CDK1 = complex of p-T161-CDK1 (cdk1), phospho-ccna2
  p-T161-CDK1 (cdk1): with O-phospho-L-threonine at 161
  phospho-ccna2: with O-phospho-L-serine at 154
  p-S183-CCNA1:p-T161-CDK1 = complex of p-T161-CDK1 (cdk1), phospho-ccna1
  phospho-ccna1: with O-phospho-L-serine at 183
PMID: 7743995, 8428596, 1384126, 21900495, 20347419, 1836978
Leads on, in another pathway, to: Dephosphorylation of nuclear Cyclin B1:phospho-Cdc2 (Thr 14, Tyr15) complexes by Cdc25 phosphatases (in Cyclin A/B1/B2 associated events during G2/M transition); Translocation of Cyclin B1:phospho-Cdc2 to the cytoplasm (in Cyclin A/B1/B2 associated events during G2/M transition)

Participating genes (14): ccna1, ccna2, ccnb1, cdc25b, cdk1, wee1, ywhaba, ywhabb, ywhae1, ywhag1, ywhag2, ywhah, ywhaqa, ywhaqb